Alanine and aspartate metabolism in Clostridium saccharogumia DSM 17460
Subsystem of AGORA2 Clostridium saccharogumia DSM 17460, a genome-scale metabolic model of Clostridium saccharogumia DSM 17460, version 2.01. It holds 9 reactions and 16 genes.

1. Alanine Racemase (ALAR), EC 5.1.1.1
   L-alanine ⇌ D-alanine  (cytosol)
   Genes: g.240337.CDS.2393 or g.240337.CDS.1752

2. D-alanine--D-alanine ligase (EC 6.3.2.4) (ALAALA)
   2 D-alanine + ATP → ADP + D-Alanyl-D-alanine + H+ + phosphate  (cytosol)

3. N-Acetyl-L-Aspartate Amidohydrolase (NACASPAH), EC 3.5.1.15
   N-acetyl-L-aspartate(2-) + H2O → Acetate + L-aspartate  (cytosol)
   Genes: g.240337.CDS.35

4. Argininosuccinate Synthase (ARGSS), EC 6.3.4.5
   L-aspartate + ATP + L-citrulline → AMP + N(omega)-(L-Arginino)succinate + H+ + Diphosphate  (cytosol)
   Genes: g.240337.CDS.1856

5. Argininosuccinate Lyase (ARGSL), EC 4.3.2.1
   N(omega)-(L-Arginino)succinate ⇌ L-arginine + Fumarate  (cytosol)
   Genes: g.240337.CDS.1658

6. Asparagine Synthase (Glutamine-Hydrolysing) (ASNS1), EC 6.3.5.4
   L-aspartate + ATP + L-glutamine + H2O → AMP + L-asparagine + L-glutamate + H+ + Diphosphate  (cytosol)
   Genes: g.240337.CDS.447 or g.240337.CDS.83

7. L-Asparagine Amidohydrolase / Cyanoamino Acid Metabolism / Nitrogen Metabolism Ec:3.5.1.1 Ec:3.5.1.38 (r0127)
   L-asparagine + H2O → L-aspartate + Ammonium  (cytosol)
   Genes: g.240337.CDS.341 or g.240337.CDS.2096

8. asparagine synthetase (ASNS2), EC 6.3.1.1
   L-aspartate + ATP + Ammonium → AMP + L-asparagine + H+ + Diphosphate  (cytosol)
   Genes: g.240337.CDS.883

9. Aspartate Transaminase (ASPTA), EC 2.6.1.1
   2-Oxoglutarate + L-aspartate ⇌ L-glutamate + Oxaloacetate  (cytosol)
   Genes: g.240337.CDS.2 or g.240337.CDS.2307 or g.240337.CDS.2784 or g.240337.CDS.1038 or g.240337.CDS.197 or g.240337.CDS.1259